1-deoxy-D-xylulose 5-phosphate biosynthesis in Methylophilales bacterium HTCC2181

Class: Metabolic intermediate biosynthesis. Proteins placed by automatic annotation (unreviewed entries).

Sub-pathway: 1-deoxy-D-xylulose 5-phosphate from D-glyceraldehyde 3-phosphate and pyruvate
Step 1 of 1: 1-deoxy-D-xylulose-5-phosphate synthase (EC 2.2.1.7). Genes: dxs (MB2181_05890, A0P7S5)
  D-glyceraldehyde 3-phosphate + pyruvate + H(+) = 1-deoxy-D-xylulose 5-phosphate + CO2 [RHEA:12605]
